Tryptophan metabolism in Streptococcus salivarius ERR2221359
Subsystem of AGORA2 Streptococcus salivarius ERR2221359, a genome-scale metabolic model of Streptococcus salivarius ERR2221359, version 2.01. It holds 8 reactions and 7 genes.

reaction | equation | compartment | EC | gene rule | PMID
ANS: anthranilate synthase | chorismate + L-glutamine -> anthranilate + L-glutamate + H+ + Pyruvate | cytosol | 4.1.3.27 | ERR2221359.contigs.RAST.CDS.734 and ERR2221359.contigs.RAST.CDS.735 | -
ANPRT: anthranilate phosphoribosyltransferase | anthranilate + 5-Phospho-alpha-D-ribose 1-diphosphate -> Diphosphate + N-(5-Phospho-D-ribosyl)anthranilate | cytosol | 2.4.2.18 | ERR2221359.contigs.RAST.CDS.733 | -
PRAI: phosphoribosylanthranilate isomerase | N-(5-Phospho-D-ribosyl)anthranilate <-> 1-(2-Carboxyphenylamino)-1-deoxy-D-ribulose 5-phosphate | cytosol | 5.3.1.24 | ERR2221359.contigs.RAST.CDS.731 | -
IGPS: indole-3-glycerol-phosphate synthase | 1-(2-Carboxyphenylamino)-1-deoxy-D-ribulose 5-phosphate + H+ -> C-(3-Indolyl)-glycerol 3-phosphate + CO2 + H2O | cytosol | 4.1.1.48 | ERR2221359.contigs.RAST.CDS.732 | -
TRPS1: tryptophan synthase (indoleglycerol phosphate) | C-(3-Indolyl)-glycerol 3-phosphate + L-serine -> Glyceraldehyde 3-phosphate + H2O + L-tryptophan | cytosol | 4.2.1.20 | ERR2221359.contigs.RAST.CDS.730 and ERR2221359.contigs.RAST.CDS.729 | -
TRPS3r: (1S,2R)-1-C-(indol-3-yl)glycerol 3-phosphate | C-(3-Indolyl)-glycerol 3-phosphate <-> Glyceraldehyde 3-phosphate + Indole | cytosol | 4.2.1.20 | ERR2221359.contigs.RAST.CDS.730 and ERR2221359.contigs.RAST.CDS.729 | -
TRPS2: tryptophan synthase (indole) | Indole + L-serine -> H2O + L-tryptophan | cytosol | 4.2.1.122, 4.2.1.20 | ERR2221359.contigs.RAST.CDS.729 and ERR2221359.contigs.RAST.CDS.730 | -
ANS2: anthranilate synthase 2 | chorismate + Ammonium -> anthranilate + H2O + H+ + Pyruvate | cytosol | 4.1.3.27 | ERR2221359.contigs.RAST.CDS.735 and ERR2221359.contigs.RAST.CDS.734 | -